Tyrosine, Tryptophan, and Phenylalanine Metabolism in Bradyrhizobium erythrophlei GAS478
Subsystem of EMBL GEMs Bradyrhizobium erythrophlei GAS478, a genome-scale metabolic model of Bradyrhizobium erythrophlei GAS478. It holds 20 reactions and 32 genes.
The model file names no subsystems; reactions are grouped by the subsystem or pathway that their identifiers have in BiGG, VMH, KEGG or MetaCyc, so a group may be only a fragment of its pathway.

1. 3-deoxy-D-arabino-heptulosonate 7-phosphate synthetase, EC 2.5.1.54
   D-Erythrose 4-phosphate + H2O + Phosphoenolpyruvate → 2-Dehydro-3-deoxy-D-arabino-heptonate 7-phosphate + Phosphate  (cytosol)
   Genes: WP_074277065.1 or WP_074281114.1

2. 3-dehydroquinate synthase, EC 4.2.3.4
   2-Dehydro-3-deoxy-D-arabino-heptonate 7-phosphate → 3-Dehydroquinate + Phosphate  (cytosol)
   Genes: WP_074272650.1 or WP_074279419.1

3. 3-dehydroquinate dehydratase, irreversible, EC 4.2.1.10
   3-Dehydroquinate → 3-Dehydroshikimate + H2O  (cytosol)
   Genes: WP_074272565.1 or WP_074275218.1

4. Shikimate dehydrogenase, EC 1.1.1.282
   3-Dehydroshikimate + H+ + NADPH ⇌ NADP+ + Shikimate  (cytosol)
   Genes: WP_074279076.1

5. Shikimate kinase, EC 2.7.1.71
   ATP + Shikimate → ADP + H+ + Shikimate 5-phosphate  (cytosol)
   Genes: WP_074271502.1 or WP_074277981.1 or WP_074279419.1

6. 3-phosphoshikimate 1-carboxyvinyltransferase, EC 2.5.1.19
   Phosphoenolpyruvate + Shikimate 5-phosphate ⇌ 5-O-(1-Carboxyvinyl)-3-phosphoshikimate + Phosphate  (cytosol)
   Genes: WP_074272185.1

7. Chorismate synthase, EC 4.2.3.5
   5-O-(1-Carboxyvinyl)-3-phosphoshikimate → Chorismate + Phosphate  (cytosol)
   Genes: WP_074279836.1

8. Anthranilate synthase, EC 4.1.3.27
   Chorismate + L-Glutamine → Anthranilate + L-Glutamate + H+ + Pyruvate  (cytosol)
   Genes: WP_074279719.1

9. Anthranilate phosphoribosyltransferase, EC 2.4.2.18
   Anthranilate + 5-Phospho-alpha-D-ribose 1-diphosphate → Diphosphate + N-(5-Phospho-D-ribosyl)anthranilate  (cytosol)
   Genes: WP_074276574.1 or WP_074279719.1

10. Phosphoribosylanthranilate isomerase (irreversible), EC 5.3.1.24
   N-(5-Phospho-D-ribosyl)anthranilate → 1-(2-Carboxyphenylamino)-1-deoxy-D-ribulose 5-phosphate  (cytosol)
   Genes: WP_074272190.1 or WP_083641295.1

11. Indole-3-glycerol-phosphate synthase, EC 4.1.1.48
   1-(2-Carboxyphenylamino)-1-deoxy-D-ribulose 5-phosphate + H+ → C'-(3-Indolyl)-glycerol 3-phosphate + CO2 + H2O  (cytosol)
   Genes: WP_074276573.1

12. Tryptophan synthase (indoleglycerol phosphate), EC 4.2.1.20
   C'-(3-Indolyl)-glycerol 3-phosphate + L-Serine → Glyceraldehyde 3-phosphate + H2O + L-Tryptophan  (cytosol)
   Genes: WP_074272191.1 and WP_074272192.1

13. Tryptophan synthase (indoleglycerol phosphate), EC 4.2.1.20
   C'-(3-Indolyl)-glycerol 3-phosphate → Glyceraldehyde 3-phosphate + Indole  (cytosol)
   Genes: WP_074272192.1

14. Tryptophan synthase (indole), EC 4.2.1.20
   Indole + L-Serine → H2O + L-Tryptophan  (cytosol)
   Genes: WP_074272191.1

15. Phenylalanine transaminase, EC 2.6.1.9
   2-Oxoglutarate + L-Phenylalanine ⇌ L-Glutamate + Phenylpyruvate  (cytosol)
   Genes: WP_074270975.1 or WP_074271368.1 or WP_074271370.1 or WP_074272095.1 or WP_074274138.1 or WP_074275564.1 or WP_074276094.1 or WP_074279820.1 or WP_074280040.1 or WP_074280178.1 or WP_074281138.1

16. Tyrosine transaminase, EC 2.6.1.1, 2.6.1.5, 2.6.1.57
   2-Oxoglutarate + L-Tyrosine ⇌ 3-(4-Hydroxyphenyl)pyruvate + L-Glutamate  (cytosol)
   Genes: WP_074270975.1 or WP_074271368.1 or WP_074272095.1 or WP_074275564.1 or WP_074276094.1 or WP_074279820.1 or WP_074280178.1 or WP_074281138.1

17. Chorismate mutase, EC 5.4.99.5
   Chorismate → Prephenate  (cytosol)

18. Prephenate dehydrogenase, EC 1.3.1.12
   NAD+ + Prephenate → 3-(4-Hydroxyphenyl)pyruvate + CO2 + NADH  (cytosol)
   Genes: WP_074270976.1 or WP_074272185.1

19. Prephenate dehydratase, EC 4.2.1.91
   H+ + Prephenate → CO2 + H2O + Phenylpyruvate  (cytosol)
   Genes: WP_074273048.1

20. Indole 3 pyruvate decarboxylase, EC 4.1.1.74
   H+ + Indolepyruvate ⇌ CO2 + Indole 3 acetaldehyde  (cytosol)
   Genes: WP_083641063.1

Genes: WP_074276574.1, WP_074279719.1, WP_074279836.1, WP_074277065.1, WP_074281114.1, WP_074272650.1, WP_074279419.1, WP_074272565.1, WP_074275218.1, WP_074276573.1, WP_083641063.1, WP_074270975.1, WP_074271368.1, WP_074271370.1, WP_074272095.1, WP_074274138.1, WP_074275564.1, WP_074276094.1, WP_074279820.1, WP_074280040.1, WP_074280178.1, WP_074281138.1, WP_074270976.1, WP_074272185.1, WP_074273048.1, WP_074272190.1, WP_083641295.1, WP_074279076.1, WP_074271502.1, WP_074277981.1, WP_074272191.1, WP_074272192.1